# Collecting duct acid secretion - Myotis myotis (greater mouse-eared bat)
KEGG pathway mmyo04966
Organism: Myotis myotis (greater mouse-eared bat) (Eukaryotes > Animals > Mammals > Chiroptera)
The steps and any description are KEGG's general ones. This genome's genes are matched to them by orthology.
Class: Organismal Systems > Excretory system

Genes
  ATP4A (118674738): potassium-transporting ATPase alpha chain 1 [K01542; EC 7.2.2.19]
  ATP4B (118659640): potassium-transporting ATPase subunit beta [K01543; EC 7.2.2.19]
  ATP6V1A (118676142): V-type proton ATPase catalytic subunit A [K02145; EC 7.1.2.2]
  ATP6V0D2 (118670455): V-type proton ATPase subunit d 2 [K02146]
  ATP6V0D1 (118674875): V-type proton ATPase subunit d 1 [K02146]
  ATP6V1B2 (118657996): V-type proton ATPase subunit B, brain isoform [K02147]
  ATP6V1B1 (118668877): V-type proton ATPase subunit B, kidney isoform [K02147]
  ATP6V1C2 (118669278): V-type proton ATPase subunit C 2 isoform X1 [K02148]
  ATP6V1C1 (118670702): V-type proton ATPase subunit C 1 isoform X1 [K02148]
  ATP6V1D (118656775): V-type proton ATPase subunit D isoform X1 [K02149]
  ATP6V1E1 (118650310): V-type proton ATPase subunit E 1 isoform X1 [K02150]
  ATP6V1E2 (118669485): V-type proton ATPase subunit E 2 [K02150]
  ATP6V1F (118666428): V-type proton ATPase subunit F isoform X1 [K02151]
  118666304: V-type H+-transporting ATPase subunit G [K02152]
  ATP6V1G1 (118667098): V-type proton ATPase subunit G 1 [K02152]
  118667222: V-type H+-transporting ATPase subunit G [K02152]
  ATP6V1G3 (118678759): V-type proton ATPase subunit G 3 [K02152]
  ATP6V1G2 (118679590): V-type proton ATPase subunit G 2 [K02152]
  ATP6V0E1 (118658031): V-type proton ATPase subunit e 1 [K02153]
  118662111: V-type H+-transporting ATPase subunit e [K02153]
  ATP6V0E2 (118665948): V-type proton ATPase subunit e 2 [K02153]
  ATP6V0A2 (118655501): V-type proton ATPase 116 kDa subunit a2 isoform X1 [K02154]
  TCIRG1 (118665201): V-type proton ATPase 116 kDa subunit a3 [K02154]
  ATP6V0A4 (118666617): V-type proton ATPase 116 kDa subunit a isoform X1 [K02154]
  ATP6V0A1 (118671503): V-type proton ATPase 116 kDa subunit a1 isoform X1 [K02154]
  ATP6V0C (118655969): V-type proton ATPase 16 kDa proteolipid subunit [K02155]
  SLC4A1 (118671943): band 3 anion transport protein isoform X1 [K06573]
  SLC12A7 (118655864): solute carrier family 12 (potassium/chloride transporter), member 7 [K13627]
  118670453: carbonic anhydrase 2-like [K18245; EC 4.2.1.1]
